Organism: Rotaria sordida. Proteins placed by automatic annotation (unreviewed entries).

Member: protein xylosyltransferase (EC 2.4.2.26). Genes: JXQ802_LOCUS16876 (A0A813ZMZ9), JXQ802_LOCUS16900 (A0A814KR39)
  L-seryl-[protein] + UDP-alpha-D-xylose = 3-O-(beta-D-xylosyl)-L-seryl-[protein] + UDP + H(+) [RHEA:50192]
Other members. Genes: JXQ802_LOCUS8049 (A0A813XV80), JXQ802_LOCUS8143 (A0A813Y938)

Pathway: heparan sulfate biosynthesis (glycan metabolism) in Rotaria sordida.
